S-adenosyl-L-methionine biosynthesis in Parafilimonas terrae

Class: Amino-acid biosynthesis. Proteins placed by automatic annotation (unreviewed entries).

Sub-pathway: S-adenosyl-L-methionine from L-methionine
Step 1 of 1: methionine adenosyltransferase (EC 2.5.1.6). Genes: metK (SAMN05444277_106209, A0A1I5WIP5)
  L-methionine + ATP + H2O = S-adenosyl-L-methionine + phosphate + diphosphate [RHEA:21080]
